D-tagatose 6-phosphate degradation in Escherichia coli S88

Class: Carbohydrate metabolism. Proteins placed by automatic annotation (unreviewed entries).

Other members. Genes: ECS88_3638 (B7MC23)
